Urate degradation in Rhinopomastus cyanomelas

Class: Purine metabolism. Proteins placed by automatic annotation (unreviewed entries).

Sub-pathway: (S)-allantoin from urate
Step 1 of 3: factor independent urate hydroxylase (EC 1.7.3.3). Genes: Uox (RHICYA_R07686, A0A7L1NC33)
  urate + O2 + H2O = 5-hydroxyisourate + H2O2 [RHEA:21368]
